A KEGG organism pathway
Organism: Vanessa cardui (painted lady) (Eukaryotes > Animals > Insects > Lepidoptera)
Genes are placed on KEGG's reference pathway by orthology. The organism may not use every step.

## Interactions and regulation (reference wiring, genes placed by orthology)
- Key: -> activation, -| inhibition, => induced expression, =| repressed expression, --- binding, -+- dissociation, ..> indirect effect, -/- lost interaction, ... state change.
- LOC124537203 -> the complex of RpL40/RpS27A/LOC124534797 + Marf group (Marf, Miro, Tom70, LOC124537669) (ubiquitination)
- Smurf -> the complex of RpL40/RpS27A/LOC124534797 + Marf group (ubiquitination)
- 124539729 [MARCH5] -> the complex of RpL40/RpS27A/LOC124534797 + Marf group (ubiquitination)
- the complex of 124532037 [TOM40]/124540466 [TOM40] + Tom70 + 124540789 [TOM20] -> 124529887 [SIAH1]/124533919 [SIAH1]/124536470 [SIAH1]; ari-1; Atg6
- ari-1 -> the complex of RpL40/RpS27A/LOC124534797 + Marf group (ubiquitination)
- 124529887 [SIAH1]/124533919 [SIAH1]/124536470 [SIAH1] -> the complex of RpL40/RpS27A/LOC124534797 + Marf group (ubiquitination)
- Mul1 -> the complex of RpL40/RpS27A/LOC124534797 + Marf group (ubiquitination)
- Usp30 -| Marf group
- Marf --- Opa1
- CkIIalpha/CkIIbeta -| 124531586 [FUNDC1]/124540260 [FUNDC1] (phosphorylation)
- 124531586 [FUNDC1]/124540260 [FUNDC1] --- Atg8/124538741 [MAP1LC]
- Src64B -| 124531586 [FUNDC1]/124540260 [FUNDC1] (phosphorylation)
- Pgam5 -| 124531586 [FUNDC1]/124540260 [FUNDC1] (dephosphorylation)
- BNIP3 --- Atg8/124538741 [MAP1LC]
- LOC124538747 -> eIF2alpha (phosphorylation)
- eIF2alpha -> crc
- Ras85D/Ras64B/LOC124534133 -> LOC124538218 (indirect effect)
- LOC124538218 => BNIP3
- bsk -> Jra (phosphorylation)
- LOC124537669 --- Atg8/124538741 [MAP1LC]
- Mul1 --- Atg8/124538741 [MAP1LC]
- 124541995 [SAM50] --- Atg8/124538741 [MAP1LC]
- Phb2 --- Atg8/124538741 [MAP1LC]
- LOC124534779 --- Atg8/124538741 [MAP1LC]
- Rabex-5 -> Rab5
- the complex of Mon1 + Ccz1 -> Rab7
- Fis1 -> Tbc1d15-17
- Tbc1d15-17 -> Rab7

## Genes
- 124530829: activating molecule in BECN1-regulated autophagy protein 1-like [K17985]
- 124532037: mitochondrial import receptor subunit TOM40 homolog [K11518]
- 124540466: mitochondrial import receptor subunit TOM40 homolog 1-like [K11518]
- 124540789: mitochondrial import receptor subunit TOM20 homolog [K17770]
- Tom70 (124531648): mitochondrial import receptor subunit TOM70 [K17768]
- 124539729: E3 ubiquitin-protein ligase MARCHF5 [K10660; EC 2.3.2.27]
- Smurf (124529723): E3 ubiquitin-protein ligase SMURF2 [K04678; EC 2.3.2.26]
- LOC124537203 (124537203): E3 ubiquitin-protein ligase AMFR-like [K10636; EC 2.3.2.36]
- Mul1 (124533525): mitochondrial E3 ubiquitin protein ligase 1 [K15688; EC 2.3.2.27]
- 124529887: E3 ubiquitin-protein ligase SIAH1-like [K04506; EC 2.3.2.27]
- 124533919: E3 ubiquitin-protein ligase SIAH1-like [K04506; EC 2.3.2.27]
- 124536470: cysteine and histidine-rich protein 1-like [K04506; EC 2.3.2.27]
- ari-1 (124534972): E3 ubiquitin-protein ligase ariadne-1 isoform X1 [K11968; EC 2.3.2.31]
- Marf (124533929): transmembrane GTPase Marf [K06030; EC 3.6.5.-]
- Miro (124533350): mitochondrial Rho GTPase isoform X1 [K07870; EC 3.6.5.-]
- RpL40 (124532043): ubiquitin-60S ribosomal protein L40 [K02927]
- RpS27A (124543860): ubiquitin-40S ribosomal protein S27a [K02977]
- LOC124534797 (124534797): polyubiquitin-C [K08770]
- IKKepsilon (124537208): inhibitor of nuclear factor kappa-B kinase subunit epsilon [K05410; EC 2.7.11.10]
- Atg8 (124536079): gamma-aminobutyric acid receptor-associated protein [K08341]
- 124538741: uncharacterized protein LOC124538741 [K10435]
- Atg6 (124540793): beclin-1-like protein [K08334]
- LOC124539037 (124539037): ubiquitin carboxyl-terminal hydrolase 8 isoform X1 [K11839; EC 3.4.19.12]
- Usp30 (124534294): ubiquitin carboxyl-terminal hydrolase 30 homolog [K11851; EC 3.4.19.12]
- Pgam5 (124532948): serine/threonine-protein phosphatase Pgam5, mitochondrial isoform X1 [K15637; EC 3.1.3.16]
- CkIIalpha (124533964): casein kinase II subunit alpha [K03097; EC 2.7.11.1]
- CkIIbeta (124536860): casein kinase II subunit beta isoform X1 [K03115]
- Src64B (124536045): tyrosine-protein kinase Src64B isoform X1 [K05704; EC 2.7.10.2]
- 124531586: FUN14 domain-containing protein 1A-like isoform X1 [K17986]
- 124540260: FUN14 domain-containing protein 1-like [K17986]
- BNIP3 (124542278): BCL2/adenovirus E1B 19 kDa protein-interacting protein 3 isoform X1 [K15464]
- LOC124537669 (124537669): peptidyl-prolyl cis-trans isomerase FKBP8-like isoform X1 [K09574; EC 5.2.1.8]
- 124541995: sorting and assembly machinery component 50 homolog [K07277]
- Phb2 (124535730): prohibitin-2 [K17081]
- LOC124534779 (124534779): metaxin-1 [K17776]
- LOC124538747 (124538747): eukaryotic translation initiation factor 2-alpha kinase-like isoform X1 [K08860; EC 2.7.11.1]
- eIF2alpha (124540180): eukaryotic translation initiation factor 2 subunit 1 [K03237]
- crc (124536541): activating transcription factor of chaperone isoform X1 [K04374]
- bsk (124536978): stress-activated protein kinase JNK isoform X1 [K04440; EC 2.7.11.24]
- Jra (124537220): transcription factor JunD [K04448]
- Ras85D (124534563): GTPase HRas [K07827]
- LOC124534133 (124534133): ras-related protein M-Ras-like [K07831]
- Ras64B (124538897): ras-like protein 2 [K07830]
- LOC124538218 (124538218): hypoxia-inducible factor 1-alpha-like isoform X1 [K08268]
- p53 (124533027): cellular tumor antigen p53 [K04451]
- foxo (124532557): forkhead box protein O isoform X1 [K09408]
- Mitf (124540373): transcription factor EB [K09105]
- Rabex-5 (124533917): rab5 GDP/GTP exchange factor isoform X1 [K20131]
- Rab5 (124531404): ras-related protein Rab-5B [K07888]
- Mon1 (124539397): protein SAND [K20195]
- Ccz1 (124534094): vacuolar fusion protein CCZ1 homolog [K27045]
- Rab7 (124537300): ras-related protein Rab-7a [K07897; EC 3.6.5.2]
- Tbc1d15-17 (124531640): TBC1 domain family member 15 isoform X1 [K20168]
- Fis1 (124531065): mitochondrial fission 1 protein [K17969]
- Atg9 (124542926): autophagy-related protein 9A [K17907]
- Opa1 (124540692): dynamin-like 120 kDa protein, mitochondrial isoform X1 [K17079; EC 3.6.5.5]
- TER94 (124537224): transitional endoplasmic reticulum ATPase TER94 [K13525]

Name of this pathway: Mitophagy - animal - Vanessa cardui (painted lady)
KEGG pathway vcd04137
Class: Cellular Processes > Transport and catabolism
